MapMan bin: Amino acid metabolism > pyruvate group amino acid biosynthesis > alanine
Species: Manihot esculenta
Database: MapMan bin assignment (MapMan store resource 540)
Identifier: 4.3.1
Parent bin: Amino acid metabolism > pyruvate group amino acid biosynthesis
Child terms with annotated genes: Amino acid metabolism > pyruvate group amino acid biosynthesis > alanine > alanine aminotransferase (2)

Amino acid metabolism > pyruvate group amino acid biosynthesis > alanine > alanine aminotransferase (2):
- LOC110613506 (alanine aminotransferase 1, mitochondrial)
- LOC110626442 (alanine aminotransferase 2)
